A KEGG organism pathway
Organism: Marinovum algicola (Prokaryotes > Bacteria > Alphaproteobacteria > Marinovum)
Genes are placed on KEGG's reference pathway by orthology. The organism may not use every step.

Reactions:
di-trans,poly-cis-Undecaprenyl diphosphate => di-trans,poly-cis-Undecaprenyl phosphate. di-trans,poly-cis-Undecaprenyl diphosphate + H2O <=> di-trans,poly-cis-Undecaprenyl phosphate + Orthophosphate (R05627, EC 3.6.1.27). Catalysed by undecaprenyl-diphosphatase: MALG_03227.

Name of this pathway: Teichoic acid biosynthesis - Marinovum algicola
KEGG pathway malg00552
Class: Metabolism > Glycan biosynthesis and metabolism

Teichoic acids (TAs) are a class of cell surface glycopolymers found in the cell wall of Gram-positive bacteria. They are anionic polymers consisting of glycerol phosphate (GroP) or ribitol phosphate (RboP) repeat units linked by phosphodiester bonds. There are two types of teichoic acids: wall teichoic acid (WTA), which is attached to peptidoglycan by a disaccharide linkage unit, and lipoteichoic acid (LTA), which is attached to the plasma membrane by the Glc-DAG anchor. The repat units of both WTA and LTA may further be modified by glycosyl residues and/or D-alanine esters, generating structural variations.
